Organism: Actinomarinicola tropica SCSIO 58843, genome GCF_009650215.1 (Actinomycetota); 3 of 9 orthologous groups of one pathway present.

- UbiH, 2-polyprenyl-6-methoxyphenol hydroxylase (COG0654; EC 1.14.13.240): GH723_RS04280 (WP_153758488.1, 445 aa)
  a 2-(all-trans-polyprenyl)phenol + NADPH + O2 + H(+) = a 3-(all-trans-polyprenyl)benzene-1,2-diol + NADP(+) + H2O
- AarF, Probable protein kinase of UbiI (COG0661): GH723_RS02490 (WP_153758168.1, 104 aa), GH723_RS02510 (WP_153758171.1, 716 aa), GH723_RS02765 (WP_229022992.1, 455 aa), GH723_RS03715 (WP_153758382.1, 548 aa), GH723_RS06555 (WP_229023127.1, 531 aa), GH723_RS14120 (WP_153760249.1, 503 aa), GH723_RS18400 (WP_195210481.1, 102 aa)
- UbiG, 2-polyprenyl-6-hydroxyphenol methylase (COG2227; EC 2.1.1.222): GH723_RS03665 (WP_153758375.1, 530 aa), GH723_RS04875 (WP_153758595.1, 200 aa), GH723_RS09735 (WP_195210225.1, 512 aa), GH723_RS09765 (WP_153759468.1, 484 aa), GH723_RS14070 (WP_229022844.1, 284 aa), GH723_RS16290 (WP_153760639.1, 357 aa), GH723_RS18230 (WP_153760982.1, 243 aa)
  a 3-(all-trans-polyprenyl)benzene-1,2-diol + S-adenosyl-L-methionine = a 2-methoxy-6-(all-trans-polyprenyl)phenol + S-adenosyl-L-homocysteine + H(+)
Not found in this genome: UbiC (COG3161), UbiA (COG0382), UbiD (COG0043), UbiX (COG0163), COQ7 (COG2941), COQ4 (COG5031)

Pathway or system: Ubiquinone biosynthesis.
